Organism: Devosia limi DSM 17137. Proteins placed by automatic annotation (unreviewed entries).

Sub-pathway: pyridoxal 5'-phosphate from pyridoxine 5'-phosphate
Step 1 of 1: pyridoxal 5'-phosphate synthase (EC 1.4.3.5). Genes: pdxH (VW29_17060, A0A0F5LEJ7)
  pyridoxine 5'-phosphate + O2 = pyridoxal 5'-phosphate + H2O2 [RHEA:15149]
  pyridoxamine 5'-phosphate + O2 + H2O = pyridoxal 5'-phosphate + H2O2 + NH4(+) [RHEA:15817]

Pathway: pyridoxal 5'-phosphate salvage (cofactor metabolism) in Devosia limi DSM 17137.
